L-alanine degradation via transaminase pathway in Anopheles darlingi

Class: Amino-acid degradation. Proteins placed by automatic annotation (unreviewed entries).

Sub-pathway: pyruvate from L-alanine
Step 1 of 1: alanine transaminase (EC 2.6.1.2). Genes: ADAC004538 (W5JH99)
  L-alanine + 2-oxoglutarate = pyruvate + L-glutamate [RHEA:19453]
